Galactose metabolism in Thermus brockianus GE 1
Subsystem of EMBL GEMs Thermus brockianus GE 1, a genome-scale metabolic model of Thermus brockianus GE 1. It holds 4 reactions and 2 genes.
The model file names no subsystems; reactions are grouped by the subsystem or pathway that their identifiers have in BiGG, VMH, KEGG or MetaCyc, so a group may be only a fragment of its pathway.

- H2O + Lactose-6-phosphate → D-Glucose + D-Galactose 6-phosphate in the cytosol. 6-phospho-beta-galactosidase, encoded by WP_071678184.1.
- D-Galactose 6-phosphate ⇌ D-Tagatose 6-phosphate in the cytosol. Galactose-6-phosphate isomerase, no gene assigned.
- Alpha-D-Galactose 1-phosphate + H+ + UTP ⇌ Diphosphate + UDPgalactose in the cytosol. Galactose 1 phosphate uridylyltransferase (EC 2.7.7.64), encoded by WP_071677349.1.
- H2O + Raffinose → D-Galactose + Sucrose in the cytosol. Raffinose galactohydrolase (EC 3.2.1.22), no gene assigned.

Genes: WP_071678184.1, WP_071677349.1